Polypeptide chain elongation in Leptidea sinapis

Class: Protein biosynthesis. Proteins placed by automatic annotation (unreviewed entries).

Other members. Genes: LSINAPIS_LOCUS8625 (A0A5E4QK07)
